Pathway: Aminobenzoate degradation - Candidatus Pantoea carbekii US
KEGG pathway pck00627
Organism: Candidatus Pantoea carbekii US (Prokaryotes > Bacteria > Enterobacteria > Pantoea)
Projected from a reference pathway through KEGG orthologs, so not all of it need apply to this organism.
Class: Metabolism > Xenobiotics biodegradation and metabolism

[Reactions]
  Phenol => 4-Hydroxybenzoate. 4-Hydroxybenzoate <=> Phenol + CO2 (R01238, EC 4.1.1.61). Catalysed by flavin prenyltransferase: BMSBPS_0166.
  Gallate => 1,2,3-Trihydroxybenzene. Gallate <=> 1,2,3-Trihydroxybenzene + CO2 (R03247, EC 4.1.1.59). Catalysed by gallate decarboxylase subunit C: ubiD (BMSBPS_p0009).
